DUMP biosynthesis in Pontibacter virosus

Class: Pyrimidine metabolism. Proteins placed by automatic annotation (unreviewed entries).

Sub-pathway: dUMP from dCTP (dUTP route)
Step 2 of 2: dUTP diphosphatase (EC 3.6.1.23). Genes: dut (C8E01_12225, A0A2U1ALR4)
  dUTP + H2O = dUMP + diphosphate + H(+) [RHEA:10248]
